Dimethylallyl diphosphate biosynthesis in Saccharopolyspora rhizosphaerae

Class: Isoprenoid biosynthesis. Proteins placed by automatic annotation (unreviewed entries).

Sub-pathway: dimethylallyl diphosphate from (2E)-4-hydroxy-3-methylbutenyl diphosphate
Step 1 of 1: 4-hydroxy-3-methylbut-2-enyl diphosphate reductase (EC 1.17.7.4). Genes: ispH (EIL87_15990, A0A426JQW5)
  isopentenyl diphosphate + 2 oxidized [2Fe-2S]-[ferredoxin] + H2O = (2E)-4-hydroxy-3-methylbut-2-enyl diphosphate + 2 reduced [2Fe-2S]-[ferredoxin] + 2 H(+) [RHEA:24488]
  dimethylallyl diphosphate + 2 oxidized [2Fe-2S]-[ferredoxin] + H2O = (2E)-4-hydroxy-3-methylbut-2-enyl diphosphate + 2 reduced [2Fe-2S]-[ferredoxin] + 2 H(+) [RHEA:24825]

Sub-pathway: dimethylallyl diphosphate from isopentenyl diphosphate
Step 1 of 1: isopentenyl-diphosphate Delta-isomerase (EC 5.3.3.2). Genes: idi (EIL87_06465, A0A3R8QSU4)
  isopentenyl diphosphate = dimethylallyl diphosphate [RHEA:23284]
